MapMan bin: Phytohormone action > brassinosteroid > conjugation and degradation > brassinosteroid acyltransferase (PIZZA)
Species: Cucumis sativus L.
Database: MapMan bin assignment (PLAZA 5.0)
Identifier: 11.3.3.4
Parent bin: Phytohormone action > brassinosteroid > conjugation and degradation

Genes assigned to this bin (1):
- CsaV3_4G036710
